Pathway: Flagellar assembly - Sulfurimonas xiamenensis
KEGG pathway suln02040
Organism: Sulfurimonas xiamenensis (Prokaryotes > Bacteria > Campylobacterota > Sulfurimonas)
Derived from the reference map by orthology, which does not show that the pathway is active here.
Only part of this genome's gene assignments is listed here.
Class: Cellular Processes > Cell motility

Genes:
- fliF (FJR47_02010): flagellar M-ring protein FliF [K02409]
- fliG (FJR47_02015): flagellar motor switch protein FliG [K02410]
- fliM (FJR47_03175): flagellar motor switch protein FliM [K02416]
- fliY (FJR47_03180): flagellar motor switch protein FliN [K02417]
- fliN (FJR47_04640): flagellar motor switch protein FliN [K02417]
- rpoD (FJR47_05175): RNA polymerase primary sigma factor [K03086]
